LPS lipid A biosynthesis in Zobellia galactanivorans

Class: Bacterial outer membrane biogenesis. Proteins placed by automatic annotation (unreviewed entries).

Member: UDP-3-O-(3-hydroxymyristoyl)glucosamine N-acyltransferase (EC 2.3.1.191). Genes: lpxD2 (zobellia_4527, G0L450)
  a UDP-3-O-[(3R)-3-hydroxyacyl]-alpha-D-glucosamine + a (3R)-hydroxyacyl-[ACP] = a UDP-2-N,3-O-bis[(3R)-3-hydroxyacyl]-alpha-D-glucosamine + holo-[ACP] + H(+) [RHEA:53836]
